# Amino acid metabolism > aspartate group amino acid biosynthesis > aspartate-derived amino acids > isoleucine > valine/leucine/isoleucine aminotransferase

Organism: Spirodela polyrhiza
Source: MapMan bin assignment (MapMan store resource 545)

Genes assigned to this bin (2):
- spipo3g0109300
- spipo9g0024600

Identifier: 4.2.2.8.6
Parent bin: Amino acid metabolism > aspartate group amino acid biosynthesis > aspartate-derived amino acids > isoleucine
